Organism: Streptomyces chattanoogensis. Proteins placed by automatic annotation (unreviewed entries).

Other members. Genes: ADL29_16260 (A0A0N1JXG4)

Pathway: protein glycosylation (protein modification) in Streptomyces chattanoogensis.
